Organism: Davidia involucrata
Source: MapMan bin assignment (PLAZA 5.0)

Genes assigned to this bin (1):
- Dinv41758

MapMan bin: Lipid metabolism > glycerolipid biosynthesis > phosphatidylethanolamine > mitochondrial phosphatidylserine decarboxylation pathway > membrane juxtaposition-dependent route > MICOS complex > component Mic10
Identifier: 5.2.4.3.2.1.2
Parent bin: Lipid metabolism > glycerolipid biosynthesis > phosphatidylethanolamine > mitochondrial phosphatidylserine decarboxylation pathway > membrane juxtaposition-dependent route > MICOS complex
